PRPP biosynthesis I

Organism: Ficus carica
Source: Plant Reactome R-FCR-1119278

Inferred computationally, by protein orthology, from the curated rice pathway; names of forms and residue numbers follow that pathway's proteins.

Part of: Nucleotide metabolism

Steps:

Reaction 1: ribose-phosphate diphosphokinase
ATP + R5P → AMP + PRPP
Takes place in: cytosol
Catalyst: ribose phosphate diphosphokinase, ribose phosphate diphosphokinase activity (EC 2.7.6.1)
Where:
  R5P = D-ribofuranose 5-phosphate(2-)
  PRPP = 5-O-phosphonato-alpha-D-ribofuranosyl diphosphate(5-)
  ribose phosphate diphosphokinase = any of FCD_00002766, FCD_00020711, Homologues of phosphoribosyl transferase (LOC_OS02G48390.1)
  Homologues of phosphoribosyl transferase (LOC_OS02G48390.1) = any of FCD_00022861, FCD_00026786

Participating genes (4): FCD_00002766, FCD_00020711, FCD_00022861, FCD_00026786